Purine metabolism - Prevotella denticola
KEGG pathway pdn00230
Organism: Prevotella denticola (Prokaryotes > Bacteria > Bacteroidota > Prevotella)
The steps and any description are KEGG's general ones. This genome's genes are matched to them by orthology.
Class: Metabolism > Nucleotide metabolism

De novo purine biosynthesis, PRPP + glutamine => IMP (module M00048, partly present)
Step 1: 5-Phospho-alpha-D-ribose 1-diphosphate + L-Glutamine => 5-Phosphoribosylamine. 5-Phosphoribosylamine + Diphosphate + L-Glutamate <=> L-Glutamine + 5-Phospho-alpha-D-ribose 1-diphosphate + H2O (R01072, EC 2.4.2.14). Catalysed by amidophosphoribosyltransferase: HMPREF9137_1360.
Step 2: 5-Phosphoribosylamine => 5'-Phosphoribosylglycinamide. ATP + 5-Phosphoribosylamine + Glycine <=> ADP + Orthophosphate + 5'-Phosphoribosylglycinamide (R04144, EC 6.3.4.13). Catalysed by phosphoribosylamine---glycine ligase: purD (HMPREF9137_1239).
Step 3: 5'-Phosphoribosylglycinamide => 5'-Phosphoribosyl-N-formylglycinamide. Formate + ATP + 5'-Phosphoribosylglycinamide <=> ADP + Orthophosphate + 5'-Phosphoribosyl-N-formylglycinamide (R06974, EC 6.3.1.21). Catalysed by phosphoribosylglycinamide formyltransferase 2: purT (HMPREF9137_1299).
Step 4: 5'-Phosphoribosyl-N-formylglycinamide => 2-(Formamido)-N1-(5'-phosphoribosyl)acetamidine. ATP + 5'-Phosphoribosyl-N-formylglycinamide + L-Glutamine + H2O <=> ADP + Orthophosphate + 2-(Formamido)-N1-(5'-phosphoribosyl)acetamidine + L-Glutamate (R04463, EC 6.3.5.3). Catalysed by phosphoribosylformylglycinamidine synthase: HMPREF9137_0839.
Step 5: 2-(Formamido)-N1-(5'-phosphoribosyl)acetamidine => Aminoimidazole ribotide. ATP + 2-(Formamido)-N1-(5'-phosphoribosyl)acetamidine <=> ADP + Orthophosphate + Aminoimidazole ribotide (R04208, EC 6.3.3.1). Catalysed by phosphoribosylformylglycinamidine cyclo-ligase: HMPREF9137_2337.
Step 6: Aminoimidazole ribotide => 5-Carboxyamino-1-(5-phospho-D-ribosyl)imidazole. Reaction R07404. No gene is listed for this step.
Step 7: 5-Carboxyamino-1-(5-phospho-D-ribosyl)imidazole <=> 1-(5-Phospho-D-ribosyl)-5-amino-4-imidazolecarboxylate (R07405, EC 5.4.99.18). Catalysed by 5-(carboxyamino)imidazole ribonucleotide mutase: purE (HMPREF9137_0512).
Step 8: 1-(5-Phospho-D-ribosyl)-5-amino-4-imidazolecarboxylate <=> 1-(5'-Phosphoribosyl)-5-amino-4-(N-succinocarboxamide)-imidazole. ATP + 1-(5-Phospho-D-ribosyl)-5-amino-4-imidazolecarboxylate + L-Aspartate <=> ADP + Orthophosphate + 1-(5'-Phosphoribosyl)-5-amino-4-(N-succinocarboxamide)-imidazole (R04591, EC 6.3.2.6). Catalysed by phosphoribosylaminoimidazole-succinocarboxamide synthase: purC (HMPREF9137_0104).
Step 9: 1-(5'-Phosphoribosyl)-5-amino-4-(N-succinocarboxamide)-imidazole <=> 1-(5'-Phosphoribosyl)-5-amino-4-imidazolecarboxamide. 1-(5'-Phosphoribosyl)-5-amino-4-(N-succinocarboxamide)-imidazole <=> Fumarate + 1-(5'-Phosphoribosyl)-5-amino-4-imidazolecarboxamide (R04559, EC 4.3.2.2). Catalysed by adenylosuccinate lyase: purB (HMPREF9137_0243).
Step 10: 1-(5'-Phosphoribosyl)-5-amino-4-imidazolecarboxamide => 1-(5'-Phosphoribosyl)-5-formamido-4-imidazolecarboxamide. 10-Formyltetrahydrofolate + 1-(5'-Phosphoribosyl)-5-amino-4-imidazolecarboxamide <=> Tetrahydrofolate + 1-(5'-Phosphoribosyl)-5-formamido-4-imidazolecarboxamide (R04560, EC 2.1.2.3). Catalysed by phosphoribosylaminoimidazolecarboxamide formyltransferase / IMP cyclohydrolase: HMPREF9137_0045.
Step 11: 1-(5'-Phosphoribosyl)-5-formamido-4-imidazolecarboxamide <=> IMP. IMP + H2O <=> 1-(5'-Phosphoribosyl)-5-formamido-4-imidazolecarboxamide (R01127, EC 3.5.4.10). Catalysed by phosphoribosylaminoimidazolecarboxamide formyltransferase / IMP cyclohydrolase: HMPREF9137_0045.

Guanine ribonucleotide biosynthesis, IMP => GDP,GTP (module M00050, partly present)
Step 1: IMP => Xanthosine 5'-phosphate. IMP + NAD+ + H2O <=> Xanthosine 5'-phosphate + NADH + H+ (R01130, EC 1.1.1.205). Catalysed by IMP dehydrogenase: guaB (HMPREF9137_0247).
Step 2: Xanthosine 5'-phosphate => GMP. ATP + Xanthosine 5'-phosphate + Ammonia <=> AMP + Diphosphate + GMP (R01230, EC 6.3.5.2). Catalysed by GMP synthase (glutamine-hydrolysing): guaA (HMPREF9137_1452). Alternatively: ATP + Xanthosine 5'-phosphate + L-Glutamine + H2O <=> AMP + Diphosphate + GMP + L-Glutamate (R01231, EC 6.3.5.2). Catalysed by GMP synthase (glutamine-hydrolysing): guaA.
Step 3: GMP <=> GDP. ATP + GMP <=> ADP + GDP (R00332, EC 2.7.4.8). Catalysed by guanylate kinase: gmk (HMPREF9137_0829).
Step 4: GDP <=> GTP. Reaction R00330. No gene is listed for this step.

Adenine ribonucleotide degradation, AMP => Urate (module M00958, partly present)
Step 1: AMP => IMP. Reaction R00181. No gene is listed for this step.
Step 2: IMP => Inosine. IMP + H2O <=> Inosine + Orthophosphate (R01126, EC 3.1.3.5). Catalysed by 5'-nucleotidase: HMPREF9137_0037; 5'/3'-nucleotidase: HMPREF9137_1749.
Step 3: From the substrate of step 1: AMP => Adenosine. AMP + H2O <=> Adenosine + Orthophosphate (R00183, EC 3.1.3.5). Catalysed by 5'-nucleotidase: HMPREF9137_0037; 5'/3'-nucleotidase: HMPREF9137_1749.
Step 4: Adenosine => Inosine. Adenosine + H2O <=> Inosine + Ammonia (R01560, EC 3.5.4.4). Catalysed by purine-nucleoside/S-methyl-5'-thioadenosine phosphorylase / adenosine deaminase: HMPREF9137_0047.
Step 5: Inosine <=> Hypoxanthine. Inosine + Orthophosphate <=> Hypoxanthine + alpha-D-Ribose 1-phosphate (R01863, EC 2.4.2.1). Catalysed by purine-nucleoside phosphorylase: HMPREF9137_1194; purine-nucleoside/S-methyl-5'-thioadenosine phosphorylase / adenosine deaminase: HMPREF9137_0047.
Step 6: Hypoxanthine => Xanthine. Reaction R01768 or R01769. No gene is listed for this step.
Step 7: Xanthine => Urate. Reaction R02103 or R02107. No gene is listed for this step.

Adenine ribonucleotide biosynthesis, IMP => ADP,ATP (module M00049, partly present)
Step 1: IMP => N6-(1,2-Dicarboxyethyl)-AMP. GTP + IMP + L-Aspartate <=> GDP + Orthophosphate + N6-(1,2-Dicarboxyethyl)-AMP (R01135, EC 6.3.4.4). Catalysed by adenylosuccinate synthase: purA (HMPREF9137_1169).
Step 2: N6-(1,2-Dicarboxyethyl)-AMP => AMP. N6-(1,2-Dicarboxyethyl)-AMP <=> Fumarate + AMP (R01083, EC 4.3.2.2). Catalysed by adenylosuccinate lyase: purB.
Step 3: AMP <=> ADP. ATP + AMP <=> 2 ADP (R00127, EC 2.7.4.3). Catalysed by adenylate kinase: HMPREF9137_0049.
Step 4: ADP <=> ATP. Reaction R00331. No gene is listed for this step.

Guanine ribonucleotide degradation, GMP => Urate (module M00959, partly present)
Step 1: GMP => Guanosine. GMP + H2O <=> Guanosine + Orthophosphate (R01227, EC 3.1.3.5). Catalysed by 5'-nucleotidase: HMPREF9137_0037; 5'/3'-nucleotidase: HMPREF9137_1749.
Step 2: Guanosine <=> Guanine. Guanosine + Orthophosphate <=> Guanine + alpha-D-Ribose 1-phosphate (R02147, EC 2.4.2.1). Catalysed by purine-nucleoside phosphorylase: HMPREF9137_1194; purine-nucleoside/S-methyl-5'-thioadenosine phosphorylase / adenosine deaminase: HMPREF9137_0047.
Step 3: Guanine => Xanthine. Guanine + H2O <=> Xanthine + Ammonia (R01676, EC 3.5.4.3). Catalysed by guanine deaminase: HMPREF9137_0216.
Step 4: Xanthine => Urate. Reaction R02103 or R02107. No gene is listed for this step.

Further reactions
- D-Ribose 5-phosphate => 5-Phospho-alpha-D-ribose 1-diphosphate. ATP + D-Ribose 5-phosphate <=> AMP + 5-Phospho-alpha-D-ribose 1-diphosphate (R01049, EC 2.7.6.1). Catalysed by ribose-phosphate pyrophosphokinase: prs (HMPREF9137_1230).
- 1-(5'-Phosphoribosyl)-5-amino-4-imidazolecarboxamide <=> 5-Amino-4-imidazolecarboxyamide. 1-(5'-Phosphoribosyl)-5-amino-4-imidazolecarboxamide + Diphosphate <=> 5-Amino-4-imidazolecarboxyamide + 5-Phospho-alpha-D-ribose 1-diphosphate (R04378, EC 2.4.2.7). Catalysed by adenine phosphoribosyltransferase: HMPREF9137_0585.
- Hypoxanthine => IMP. IMP + Diphosphate <=> Hypoxanthine + 5-Phospho-alpha-D-ribose 1-diphosphate (R01132, EC 2.4.2.8). Catalysed by hypoxanthine phosphoribosyltransferase: hpt (HMPREF9137_0050).
- Adenine <=> Deoxyadenosine. Deoxyadenosine + Orthophosphate <=> Adenine + 2-Deoxy-D-ribose 1-phosphate (R02557, EC 2.4.2.1). Catalysed by purine-nucleoside phosphorylase: HMPREF9137_1194.
- Deoxyadenosine => dAMP. ATP + Deoxyadenosine <=> ADP + dAMP (R02089, EC 2.7.1.76). Catalysed by deoxyadenosine/deoxycytidine kinase: HMPREF9137_1215, HMPREF9137_1216.
- dAMP <=> dADP. ATP + dAMP <=> ADP + dADP (R01547, EC 2.7.4.3). Catalysed by adenylate kinase: HMPREF9137_0049.
- dAMP <=> Deoxyadenosine. dAMP + H2O <=> Deoxyadenosine + Orthophosphate (R02088, EC 3.1.3.5). Catalysed by 5'-nucleotidase: HMPREF9137_0037; 5'/3'-nucleotidase: HMPREF9137_1749.
- Deoxyinosine <=> Hypoxanthine. Deoxyinosine + Orthophosphate <=> Hypoxanthine + 2-Deoxy-D-ribose 1-phosphate (R02748, EC 2.4.2.1). Catalysed by purine-nucleoside phosphorylase: HMPREF9137_1194.
- AMP <=> Adenine. AMP + Diphosphate <=> Adenine + 5-Phospho-alpha-D-ribose 1-diphosphate (R00190, EC 2.4.2.7). Catalysed by adenine phosphoribosyltransferase: HMPREF9137_0585.
- Adenosine <=> Adenine. Adenosine + Orthophosphate <=> Adenine + alpha-D-Ribose 1-phosphate (R01561, EC 2.4.2.1). Catalysed by purine-nucleoside phosphorylase: HMPREF9137_1194; purine-nucleoside/S-methyl-5'-thioadenosine phosphorylase / adenosine deaminase: HMPREF9137_0047.
- Xanthine => Xanthosine 5'-phosphate. Xanthosine 5'-phosphate + Diphosphate <=> Xanthine + 5-Phospho-alpha-D-ribose 1-diphosphate (R02142, EC 2.4.2.22, 2.4.2.8). Catalysed by hypoxanthine phosphoribosyltransferase: hpt; xanthine phosphoribosyltransferase: xpt (HMPREF9137_1046).
- Xanthosine 5'-phosphate => Xanthosine. Xanthosine 5'-phosphate + H2O <=> Xanthosine + Orthophosphate (R02719, EC 3.1.3.5). Catalysed by 5'-nucleotidase: HMPREF9137_0037; 5'/3'-nucleotidase: HMPREF9137_1749.
- Xanthosine <=> Xanthine. Xanthosine + Orthophosphate <=> Xanthine + alpha-D-Ribose 1-phosphate (R02297, EC 2.4.2.1). Catalysed by purine-nucleoside phosphorylase: HMPREF9137_1194.
- ADP => dADP. dADP + Thioredoxin disulfide + H2O <=> Thioredoxin + ADP (R02017, EC 1.17.4.1). Catalysed by ribonucleoside-diphosphate reductase alpha chain: HMPREF9137_2495, HMPREF9137_0548; ribonucleoside-diphosphate reductase beta chain: HMPREF9137_0547.
- ATP => 3',5'-Cyclic AMP. ATP <=> 3',5'-Cyclic AMP + Diphosphate (R00089, EC 4.6.1.1). Catalysed by adenylate cyclase: HMPREF9137_0348.
- ATP => dATP. ATP + Formate <=> dATP + CO2 + H2O (R11634, EC 1.1.98.6). Catalysed by ribonucleoside-triphosphate reductase (formate): nrdD (HMPREF9137_1364).
- Guanine => GMP. GMP + Diphosphate <=> Guanine + 5-Phospho-alpha-D-ribose 1-diphosphate (R01229, EC 2.4.2.22, 2.4.2.8). Catalysed by hypoxanthine phosphoribosyltransferase: hpt; xanthine phosphoribosyltransferase: xpt.
- GDP => dGDP. dGDP + Thioredoxin disulfide + H2O <=> GDP + Thioredoxin (R02019, EC 1.17.4.1). Catalysed by ribonucleoside-diphosphate reductase alpha chain: HMPREF9137_2495, HMPREF9137_0548; ribonucleoside-diphosphate reductase beta chain: HMPREF9137_0547.
- dGTP => dGMP. dGTP + H2O <=> dGMP + Diphosphate (R01855, EC 3.6.1.-). Catalysed by XTP/dITP diphosphohydrolase: rdgB (HMPREF9137_0575).
- dGMP <=> Deoxyguanosine. dGMP + H2O <=> Deoxyguanosine + Orthophosphate (R01968, EC 3.1.3.5). Catalysed by 5'-nucleotidase: HMPREF9137_0037; 5'/3'-nucleotidase: HMPREF9137_1749.
- dGMP <=> dGDP. ATP + dGMP <=> ADP + dGDP (R02090, EC 2.7.4.8). Catalysed by guanylate kinase: gmk.
- N6-Succino-2-amino-2'-deoxyadenylate => dZMP. N6-Succino-2-amino-2'-deoxyadenylate <=> dZMP + Fumarate (R12851, EC 4.3.2.2). Catalysed by adenylosuccinate lyase: purB.
- dZMP => dZDP. dZMP + ATP <=> dZDP + ADP (R12852, EC 2.7.4.8). Catalysed by guanylate kinase: gmk.
- Deoxyguanosine <=> Guanine. Deoxyguanosine + Orthophosphate <=> Guanine + 2-Deoxy-D-ribose 1-phosphate (R01969, EC 2.4.2.1). Catalysed by purine-nucleoside phosphorylase: HMPREF9137_1194.
- dGTP => Deoxyguanosine. dGTP + H2O <=> Deoxyguanosine + Triphosphate (R01856, EC 3.1.5.1). Catalysed by dGTPase: HMPREF9137_0356.
- GTP => Guanosine 3'-diphosphate 5'-triphosphate. ATP + GTP <=> AMP + Guanosine 3'-diphosphate 5'-triphosphate (R00429, EC 2.7.6.5). Catalysed by GTP diphosphokinase / guanosine-3',5'-bis(diphosphate) 3'-diphosphatase: HMPREF9137_2374, HMPREF9137_1744.
- Guanosine 3',5'-bis(diphosphate) <=> GDP. Guanosine 3',5'-bis(diphosphate) + H2O <=> GDP + Diphosphate (R00336, EC 3.1.7.2). Catalysed by GTP diphosphokinase / guanosine-3',5'-bis(diphosphate) 3'-diphosphatase: HMPREF9137_2374, HMPREF9137_1744.
- GTP => 3',5'-Cyclic GMP. GTP <=> 3',5'-Cyclic GMP + Diphosphate (R00434, EC 4.6.1.1). Catalysed by adenylate cyclase: HMPREF9137_0348.
- GTP => dGTP. GTP + Formate <=> dGTP + CO2 + H2O (R11633, EC 1.1.98.6). Catalysed by ribonucleoside-triphosphate reductase (formate): nrdD.
- ITP => IMP. ITP + H2O <=> IMP + Diphosphate (R00720, EC 3.6.1.66). Catalysed by XTP/dITP diphosphohydrolase: rdgB.
- ADP-ribose => D-Ribose 5-phosphate. ADP-ribose + H2O <=> AMP + D-Ribose 5-phosphate (R01054, EC 3.6.1.13, 3.6.1.-). Catalysed by ADP-ribose diphosphatase: HMPREF9137_1496.
- alpha-D-Ribose 1-phosphate <=> D-Ribose 5-phosphate (R01057, EC 5.4.2.2). Catalysed by phosphoglucomutase: HMPREF9137_2410.
- XTP => Xanthosine 5'-phosphate. XTP + H2O <=> Xanthosine 5'-phosphate + Diphosphate (R02720, EC 3.6.1.66). Catalysed by XTP/dITP diphosphohydrolase: rdgB.
- dITP => 2'-Deoxyinosine 5'-phosphate. dITP + H2O <=> 2'-Deoxyinosine 5'-phosphate + Diphosphate (R03531, EC 3.6.1.66). Catalysed by XTP/dITP diphosphohydrolase: rdgB.
- 2',3'-Cyclic AMP => 3'-AMP. 2',3'-Cyclic AMP + H2O <=> 3'-AMP (R03537, EC 3.1.4.16). Catalysed by 2',3'-cyclic-nucleotide 2'-phosphodiesterase / 3'-nucleotidase: HMPREF9137_1400.
- 3'-AMP => Adenosine. 3'-AMP + H2O <=> Adenosine + Orthophosphate (R01562, EC 3.1.3.6). Catalysed by 2',3'-cyclic-nucleotide 2'-phosphodiesterase / 3'-nucleotidase: HMPREF9137_1400; 5'/3'-nucleotidase: HMPREF9137_1749.
- 2',3'-Cyclic GMP => Guanosine 3'-phosphate. 2',3'-Cyclic GMP + H2O <=> Guanosine 3'-phosphate (R05135, EC 3.1.4.16). Catalysed by 2',3'-cyclic-nucleotide 2'-phosphodiesterase / 3'-nucleotidase: HMPREF9137_1400.
- Guanosine 3'-phosphate => Guanosine. Guanosine 3'-phosphate + H2O <=> Guanosine + Orthophosphate (R02148, EC 3.1.3.6). Catalysed by 2',3'-cyclic-nucleotide 2'-phosphodiesterase / 3'-nucleotidase: HMPREF9137_1400; 5'/3'-nucleotidase: HMPREF9137_1749.

Modules complete in this genome
- PRPP biosynthesis, ribose-5P => PRPP (M00005)
